L-glutamate biosynthesis via GLT pathway in Rhizopogon vinicolor AM-OR11-026

Class: Amino-acid biosynthesis. Proteins placed by automatic annotation (unreviewed entries).

Sub-pathway: L-glutamate from 2-oxoglutarate and L-glutamine (NAD(+) route)
Step 1 of 1: glutamate synthase (NADH) (EC 1.4.1.14). Genes: K503DRAFT_770003 (A0A1B7N219)
  2 L-glutamate + NAD(+) = L-glutamine + 2-oxoglutarate + NADH + H(+) [RHEA:13753]
